Malonyl-CoA biosynthesis in Mucor circinelloides 1006PhL

Class: Lipid metabolism. Proteins placed by automatic annotation (unreviewed entries).

Sub-pathway: malonyl-CoA from acetyl-CoA
Step 1 of 1: biotin carboxylase (EC 6.3.4.14); acetyl-CoA carboxylase (EC 6.4.1.2). Genes: HMPREF1544_10598 (S2J3C8), HMPREF1544_01855 (S2K7G3)
  N(6)-biotinyl-L-lysyl-[protein] + hydrogencarbonate + ATP = N(6)-carboxybiotinyl-L-lysyl-[protein] + ADP + phosphate + H(+) [RHEA:13501]
  hydrogencarbonate + acetyl-CoA + ATP = malonyl-CoA + ADP + phosphate + H(+) [RHEA:11308]
